Nucleotide salvage pathway in Erysipelatoclostridium ramosum ERR171271
Subsystem of AGORA2 Erysipelatoclostridium ramosum ERR171271, a genome-scale metabolic model of Erysipelatoclostridium ramosum ERR171271, version 2.01. It holds 4 reactions and 3 genes.

- Adenine + 5-Phospho-alpha-D-ribose 1-diphosphate => AMP + Diphosphate in the cytosol. Adenine Phosphoribosyltransferase (EC 2.4.2.7, 2.4.2.8), encoded by ERR171271.contigs.RAST.CDS.2248.
- Guanine + 5-Phospho-alpha-D-ribose 1-diphosphate => GMP + Diphosphate in the cytosol. Guanine Phosphoribosyltransferase (EC 2.4.2.22, 2.4.2.7, 2.4.2.8), encoded by ERR171271.contigs.RAST.CDS.438.
- Hypoxanthine + 5-Phospho-alpha-D-ribose 1-diphosphate => IMP + Diphosphate in the cytosol. Hypoxanthine Phosphoribosyltransferase (Hypoxanthine) (EC 2.4.2.8), encoded by ERR171271.contigs.RAST.CDS.438.
- 5-Phospho-alpha-D-ribose 1-diphosphate + uracil => Diphosphate + UMP in the cytosol. uracil phosphoribosyltransferase (EC 2.4.2.9), encoded by ERR171271.contigs.RAST.CDS.743 and unknown gene.